AGORA2 Curtobacterium flaccumfaciens MEB126: Fatty acid oxidation
Organism: Curtobacterium flaccumfaciens MEB126
8 reactions and 6 genes.

1. acetyl-CoA C-acyltransferase (butanoyl-CoA) (r), EC 2.3.1.16
   Acetyl-CoA + Butanoyl-CoA ⇌ 3-Oxohexanoyl-CoA + CoA  (cytosol)
   Genes: Curtobacterium_flaccumfaciens_MEB126__.RAST.CDS.1656

2. acetyl-CoA C-acyltransferase (hexanoyl-CoA) (r), EC 2.3.1.16
   Acetyl-CoA + Hexanoyl-CoA (n-C6:0CoA) ⇌ 3-Oxooctanoyl-CoA + CoA  (cytosol)
   Genes: Curtobacterium_flaccumfaciens_MEB126__.RAST.CDS.1656

3. acetyl-CoA C-acyltransferase (octanoyl-CoA) (r), EC 2.3.1.16
   Acetyl-CoA + Octanoyl-CoA (n-C8:0CoA) ⇌ 3-Oxodecanoyl-CoA + CoA  (cytosol)
   Genes: Curtobacterium_flaccumfaciens_MEB126__.RAST.CDS.1656

4. acetyl-CoA C-acyltransferase (decanoyl-CoA) (r), EC 2.3.1.16
   Acetyl-CoA + Decanoyl-CoA (n-C10:0CoA) ⇌ 3-Oxododecanoyl-CoA + CoA  (cytosol)
   Genes: Curtobacterium_flaccumfaciens_MEB126__.RAST.CDS.1656

5. acetyl-CoA C-acyltransferase (dodecanoyl-CoA) (r), EC 2.3.1.16
   Acetyl-CoA + Dodecanoyl-CoA (n-C12:0CoA) ⇌ 3-Oxotetradecanoyl-CoA + CoA  (cytosol)
   Genes: Curtobacterium_flaccumfaciens_MEB126__.RAST.CDS.1656

6. acetyl-CoA C-acyltransferase (tetradecanoyl-CoA) (r), EC 2.3.1.16
   Acetyl-CoA + Tetradecanoyl-CoA (n-C14:0CoA) ⇌ 3-oxopalmitoyl-CoA(4-) + CoA  (cytosol)
   Genes: Curtobacterium_flaccumfaciens_MEB126__.RAST.CDS.1656

7. Acetyl Coenzyme A Acp Transacylase, EC 2.3.1.38
   acyl carrier protein + Acetyl-CoA ⇌ Acetyl-ACP + CoA  (cytosol)
   Genes: (Curtobacterium_flaccumfaciens_MEB126__.RAST.CDS.849 or Curtobacterium_flaccumfaciens_MEB126__.RAST.CDS.1674) and (Curtobacterium_flaccumfaciens_MEB126__.RAST.CDS.1851 or Curtobacterium_flaccumfaciens_MEB126__.RAST.CDS.851)

8. Malonyl Coenzyme A-Acp Transacylase, EC 2.3.1.85
   acyl carrier protein + Malonyl-CoA ⇌ CoA + Malonyl-[acyl-carrier protein]  (cytosol)
   Genes: Curtobacterium_flaccumfaciens_MEB126__.RAST.CDS.848

Genes: Curtobacterium_flaccumfaciens_MEB126__.RAST.CDS.1656, Curtobacterium_flaccumfaciens_MEB126__.RAST.CDS.849, Curtobacterium_flaccumfaciens_MEB126__.RAST.CDS.1674, Curtobacterium_flaccumfaciens_MEB126__.RAST.CDS.1851, Curtobacterium_flaccumfaciens_MEB126__.RAST.CDS.851, Curtobacterium_flaccumfaciens_MEB126__.RAST.CDS.848